Protein homeostasis > proteolysis > metallopeptidase activities > M10-class metalloprotease (Matrixin)
Arabidopsis thaliana, MapMan bin assignment (PLAZA 5.0)

Identifier: 19.4.5.3
Parent bin: Protein homeostasis > proteolysis > metallopeptidase activities

Genes assigned to this bin (5):
MMP AT1G24140 AT2G45040 AT4G16640 AT1G59970
